Isoprenoid biosynthesis in Phenylobacterium zucineum HLK1

Genome GCF_000017265.1 (Alphaproteobacteria); 10 of 18 orthologous groups present.

- GpsA, Glycerol-3-phosphate dehydrogenase (COG0240; EC 1.1.1.94): PHZ_RS18855 (WP_012523954.1, 330 aa)
  (1) sn-glycerol 3-phosphate + NAD(+) = dihydroxyacetone phosphate + NADH + H(+). (2) sn-glycerol 3-phosphate + NADP(+) = dihydroxyacetone phosphate + NADPH + H(+)
- PksG, 3-hydroxy-3-methylglutaryl CoA synthase (COG3425; EC 2.3.3.10): PHZ_RS13980 (WP_041373555.1, 490 aa)
  acetoacetyl-CoA + acetyl-CoA + H2O = (3S)-3-hydroxy-3-methylglutaryl-CoA + CoA + H(+)
- LldD, Isopentenyl-diphosphate delta-isomerase (COG1304; EC 5.3.3.2): PHZ_RS06305 (WP_012521701.1, 379 aa)
  isopentenyl diphosphate = dimethylallyl diphosphate
- Dxr, 1-deoxy-D-xylulose 5-phosphate reductoisomerase (COG0743; EC 1.1.1.267): PHZ_RS09765 (WP_083771019.1, 398 aa)
  2-C-methyl-D-erythritol 4-phosphate + NADP(+) = 1-deoxy-D-xylulose 5-phosphate + NADPH + H(+)
- IspA, Geranylgeranyl pyrophosphate synthase (COG0142; EC 2.5.1.10): PHZ_RS04245 (WP_041373883.1, 322 aa), PHZ_RS04975 (WP_041373198.1, 293 aa)
  isopentenyl diphosphate + (2E)-geranyl diphosphate = (2E,6E)-farnesyl diphosphate + diphosphate
- IspD, 2-C-methyl-D-erythritol 4-phosphate cytidylyltransferase (COG1211; EC 2.7.7.60): PHZ_RS06215 (WP_012521686.1, 241 aa), PHZ_RS09555 (WP_012522286.1, 381 aa)
  2-C-methyl-D-erythritol 4-phosphate + CTP + H(+) = 4-CDP-2-C-methyl-D-erythritol + diphosphate
- IspE, 4-diphosphocytidyl-2-C-methyl-D-erythritol 2-phosphate synthase (COG1947; EC 2.7.1.148): PHZ_RS07480 (WP_012521917.1, 307 aa)
  4-CDP-2-C-methyl-D-erythritol + ATP = 4-CDP-2-C-methyl-D-erythritol 2-phosphate + ADP + H(+)
- IspF, 2-C-methyl-D-erythritol 2,4-cyclodiphosphate synthase (COG0245; EC 4.6.1.12): PHZ_RS09555 (WP_012522286.1, 381 aa)
  4-CDP-2-C-methyl-D-erythritol 2-phosphate = 2-C-methyl-D-erythritol 2,4-cyclic diphosphate + CMP
- IspG, 4-hydroxy-3-methylbut-2-enyl diphosphate synthase IspG/GcpE (COG0821; EC 1.17.7.1;EC 1.17.7.3): PHZ_RS04555 (WP_012521398.1, 380 aa)
  (2E)-4-hydroxy-3-methylbut-2-enyl diphosphate + 2 oxidized [2Fe-2S]-[ferredoxin] + H2O = 2-C-methyl-D-erythritol 2,4-cyclic diphosphate + 2 reduced [2Fe-2S]-[ferredoxin] + H(+); (2E)-4-hydroxy-3-methylbut-2-enyl diphosphate + oxidized [flavodoxin] + H2O + 2 H(+) = 2-C-methyl-D-erythritol 2,4-cyclic diphosphate + reduced [flavodoxin]
- IspH, 4-Hydroxy-3-methylbut-2-enyl diphosphate reductase IspH (COG0761; EC 1.17.7.4): PHZ_RS16040 (WP_012523440.1, 314 aa)
  (1) isopentenyl diphosphate + 2 oxidized [2Fe-2S]-[ferredoxin] + H2O = (2E)-4-hydroxy-3-methylbut-2-enyl diphosphate + 2 reduced [2Fe-2S]-[ferredoxin] + 2 H(+). (2) dimethylallyl diphosphate + 2 oxidized [2Fe-2S]-[ferredoxin] + H2O = (2E)-4-hydroxy-3-methylbut-2-enyl diphosphate + 2 reduced [2Fe-2S]-[ferredoxin] + 2 H(+)
Not found in this genome: GlpA (COG0578), DAK1 (COG2376), GldA (COG0371), HMG1 (COG1257), ERG12 (COG1577), ERG8 (COG3890), MVD1 (COG3407), Idi (COG1443)
